Organism: Vaccinium macrocarpon
Source: MapMan bin assignment (PLAZA 5.0)

Genes assigned to this bin (1):
- vmacro09398

MapMan bin: Protein translocation > nucleus > nucleocytoplasmic transport > nuclear pore complex (NPC) > outer ring > scaffold nucleoporin (NUP133)
Identifier: 23.5.1.1.1.3
Parent bin: Protein translocation > nucleus > nucleocytoplasmic transport > nuclear pore complex (NPC) > outer ring
